Path2Models BMID000000140260: Benzoxazinoid biosynthesis
Organism: Novosphingobium sp. PP1Y
1 reaction and 3 genes.
The model assigns no subsystems; reactions are grouped by the KEGG pathway of their KEGG reaction, so a group may be only a fragment of its pathway. Arrows are two-way because the pipeline did not curate directions.

1. (1S,2R)-1-C-(indol-3-yl)glycerol 3-phosphate D-glyceraldehyde-3-phosphate-lyase, EC 4.1.2.8, 4.2.1.20
   indole + D-glyceraldehyde 3-phosphate ⇌ (1S,2R)-1-C-(indol-3-yl)glycerol 3-phosphate(2-)  (intracellular)
   Genes: PP1Y_AT30253 or MetaCyc_GJD2_2866_MONOMER or MetaCyc_GJD2_2867_MONOMER